Organism: Setaria viridis
Source: PlantRegMap
Method: promoter motif matches that lie in conserved elements or pass the FunTFBS conservation filter

Targets with a functional binding site (FunTFBS) (377):
Sevir.4G051800, Sevir.6G175200, Sevir.1G032400, Sevir.1G182300, Sevir.9G127700, Sevir.4G057600, Sevir.1G004100, Sevir.8G257500, Sevir.7G198700, Sevir.5G256800, Sevir.5G124600, Sevir.9G314100, Sevir.5G002500, Sevir.7G060000, Sevir.8G114600, Sevir.2G052300, Sevir.4G302900, Sevir.1G072900, Sevir.9G481100, Sevir.4G097200, Sevir.6G158900, Sevir.2G068300, Sevir.6G181300, Sevir.8G021100, Sevir.3G073600,
Sevir.1G378800, Sevir.1G379000, Sevir.5G162600, Sevir.4G110900, Sevir.2G097500, Sevir.5G054200, Sevir.6G211200, Sevir.3G282400, Sevir.3G340600, Sevir.5G270900, Sevir.5G446300, Sevir.3G007200, Sevir.8G031300, Sevir.5G298300, Sevir.4G264800, Sevir.6G163600, Sevir.5G381300, Sevir.4G039000, Sevir.4G290200, Sevir.9G031700, Sevir.5G034300, Sevir.7G293000, Sevir.7G209500, Sevir.7G269300, Sevir.4G303100,
Sevir.7G140700, Sevir.9G075500, Sevir.1G194100, Sevir.1G118100, Sevir.9G077800, Sevir.7G040400, Sevir.7G061500, Sevir.8G114300, Sevir.5G434500, Sevir.7G275600, Sevir.5G050800, Sevir.9G174900, Sevir.8G088500, Sevir.1G322000, Sevir.1G213200, Sevir.4G028000, Sevir.4G284900, Sevir.1G380900, Sevir.1G267700, Sevir.2G100000, Sevir.1G251800, Sevir.2G293100, Sevir.9G564600, Sevir.1G111800, Sevir.3G075500,
Sevir.9G197100, Sevir.9G156700, Sevir.9G188400, Sevir.4G187900, Sevir.5G218800, Sevir.7G059000, Sevir.4G301500, Sevir.9G022200, Sevir.9G529200, Sevir.5G396100, Sevir.4G074100, Sevir.9G518500, Sevir.4G068300, Sevir.4G292300, Sevir.5G473400, Sevir.6G169400, Sevir.2G065400, Sevir.9G193700, Sevir.3G161100, Sevir.7G190600, Sevir.3G243700, Sevir.3G007300, Sevir.9G544600, Sevir.3G155200, Sevir.4G137000,
Sevir.9G239700, Sevir.5G449800, Sevir.2G369000, Sevir.9G104600, Sevir.7G044000, Sevir.2G130000, Sevir.7G339600, Sevir.4G254000, Sevir.5G206000, Sevir.3G413200, Sevir.4G200800, Sevir.3G022200, Sevir.6G002000, Sevir.3G402400, Sevir.9G428500, Sevir.3G238100, Sevir.3G106600, Sevir.1G149600, Sevir.6G009500, Sevir.8G214900, Sevir.8G028200, Sevir.6G044800, Sevir.5G051200, Sevir.7G072100, Sevir.9G031600,
Sevir.7G064500, Sevir.7G108400, Sevir.4G036700, Sevir.9G215800, Sevir.7G056900, Sevir.5G115100, Sevir.5G063700, Sevir.8G120500, Sevir.5G132900, Sevir.7G154200, Sevir.9G432200, Sevir.8G044700, Sevir.2G177800, Sevir.7G244500, Sevir.9G233600, Sevir.9G448800, Sevir.2G072700, Sevir.1G235800, Sevir.5G256000, Sevir.3G105000, Sevir.1G164100, Sevir.6G015600, Sevir.5G074700, Sevir.3G111200, Sevir.4G010800,
Sevir.3G177600, Sevir.7G232800, Sevir.1G025100, Sevir.3G367800, Sevir.6G142600, Sevir.3G069500, Sevir.7G091500, Sevir.3G196100, Sevir.2G355100, Sevir.1G085100, Sevir.9G570600, Sevir.4G186800, Sevir.7G188400, Sevir.8G238900, Sevir.1G357900, Sevir.3G319100, Sevir.3G033900, Sevir.9G313200, Sevir.3G033000, Sevir.9G307300, Sevir.6G143200, Sevir.3G208100, Sevir.5G439200, Sevir.2G120700, Sevir.6G161900,
Sevir.7G321800, Sevir.5G132300, Sevir.4G118200, Sevir.4G154300, Sevir.8G062500, Sevir.2G430400, Sevir.1G163700, Sevir.3G216700, Sevir.1G185800, Sevir.7G190700, Sevir.7G047200, Sevir.1G262800, Sevir.9G547100, Sevir.8G232300, Sevir.6G214600, Sevir.2G359600, Sevir.7G205300, Sevir.1G360500, Sevir.2G402300, Sevir.9G103100, Sevir.5G403200, Sevir.2G394500, Sevir.7G312100, Sevir.5G414000, Sevir.6G131000,
Sevir.4G015300, Sevir.9G285800, Sevir.5G257300, Sevir.5G358700, Sevir.6G078400, Sevir.3G303800, Sevir.4G221400, Sevir.2G062200, Sevir.2G322600, Sevir.9G526000, Sevir.3G079400, Sevir.4G196900, Sevir.9G065900, Sevir.5G109700, Sevir.9G174500, Sevir.2G412100, Sevir.5G399000, Sevir.1G073000, Sevir.7G301300, Sevir.5G204900, Sevir.8G152300, Sevir.7G103500, Sevir.6G140900, Sevir.2G421500, Sevir.5G325600,
Sevir.9G073600, Sevir.7G218800, Sevir.5G396000, Sevir.7G099000, Sevir.8G016200, Sevir.3G392800, Sevir.9G471500, Sevir.8G181500, Sevir.3G025800, Sevir.2G110800, Sevir.5G001600, Sevir.6G172200, Sevir.6G204900, Sevir.7G035600, Sevir.1G109500, Sevir.9G283800, Sevir.1G027700, Sevir.1G366800, Sevir.8G140000, Sevir.9G450000, Sevir.6G116100, Sevir.8G082500, Sevir.9G418900, Sevir.1G263300, Sevir.9G060600,
Sevir.8G011300, Sevir.2G301700, Sevir.7G153600, Sevir.3G118300, Sevir.8G187700, Sevir.1G383600, Sevir.7G193300, Sevir.7G063300, Sevir.9G365900, Sevir.7G323100, Sevir.1G223100, Sevir.8G048200, Sevir.4G043000, Sevir.8G045200, Sevir.8G013400, Sevir.2G040900, Sevir.6G141700, Sevir.3G108800, Sevir.4G262500, Sevir.7G337100, Sevir.1G382700, Sevir.1G170100, Sevir.8G200000, Sevir.9G321600, Sevir.4G272100,
Sevir.5G324900, Sevir.4G088800, Sevir.5G209200, Sevir.3G066700, Sevir.9G498200, Sevir.1G381000, Sevir.7G005600, Sevir.2G279400, Sevir.J003500, Sevir.2G246700, Sevir.6G058300, Sevir.5G381700, Sevir.4G044600, Sevir.9G542500, Sevir.7G269200, Sevir.9G473700, Sevir.1G000100, Sevir.7G267500, Sevir.5G257400, Sevir.1G208100, Sevir.1G215200, Sevir.6G055900, Sevir.9G249800, Sevir.6G011300, Sevir.2G415300,
Sevir.6G071800, Sevir.5G096200, Sevir.7G075300, Sevir.7G086700, Sevir.5G361200, Sevir.3G342000, Sevir.9G138500, Sevir.3G374900, Sevir.9G481700, Sevir.7G259700, Sevir.9G414300, Sevir.2G254200, Sevir.2G022600, Sevir.2G207500, Sevir.1G199900, Sevir.9G038800, Sevir.4G189600, Sevir.1G056100, Sevir.3G426800, Sevir.8G212700, Sevir.5G430500, Sevir.8G196500, Sevir.5G091600, Sevir.8G065700, Sevir.5G072400,
Sevir.2G248700, Sevir.9G447600, Sevir.9G003300, Sevir.6G052500, Sevir.3G417600, Sevir.1G026900, Sevir.9G046800, Sevir.5G132400, Sevir.2G456800, Sevir.9G164800, Sevir.5G027200, Sevir.6G084200, Sevir.2G346400, Sevir.8G042800, Sevir.6G158700, Sevir.9G306100, Sevir.3G153100, Sevir.6G103400, Sevir.8G210200, Sevir.7G013900, Sevir.9G527700, Sevir.3G287100, Sevir.7G105300, Sevir.1G166600, Sevir.3G300200,
Sevir.8G099100, Sevir.9G114400, Sevir.5G065900, Sevir.1G007200, Sevir.9G571000, Sevir.7G288100, Sevir.5G065600, Sevir.3G308900, Sevir.8G223700, Sevir.1G218400, Sevir.5G241900, Sevir.5G004300, Sevir.3G415800, Sevir.7G004200, Sevir.1G275900, Sevir.5G414200, Sevir.7G019600, Sevir.4G046000, Sevir.5G282200, Sevir.9G295600, Sevir.2G420400, Sevir.5G400500, Sevir.5G011300, Sevir.7G156500, Sevir.2G390800,
Sevir.9G382200, Sevir.4G141400

Targets with a motif in a conserved element (731):
Sevir.9G017700, Sevir.9G575700, Sevir.5G131400, Sevir.3G391000, Sevir.5G184000, Sevir.3G321100, Sevir.6G235400, Sevir.1G157200, Sevir.9G090200, Sevir.3G329600, Sevir.7G085300, Sevir.9G181000, Sevir.2G155300, Sevir.5G085400, Sevir.5G074500, Sevir.4G227200, Sevir.5G122500, Sevir.5G081400, Sevir.3G249400, Sevir.3G206900, Sevir.4G083900, Sevir.1G292800, Sevir.4G126500, Sevir.9G040600, Sevir.3G141000,
Sevir.2G369500, Sevir.1G000700, Sevir.5G411500, Sevir.9G053400, Sevir.3G300300, Sevir.9G508100, Sevir.5G043300, Sevir.1G116600, Sevir.1G368300, Sevir.5G203800, Sevir.5G018700, Sevir.3G086700, Sevir.4G263400, Sevir.2G323000, Sevir.1G292900, Sevir.5G411300, Sevir.4G252600, Sevir.2G436000, Sevir.1G036700, Sevir.4G115500, Sevir.1G020300, Sevir.5G364000, Sevir.3G289900, Sevir.5G231200, Sevir.6G148800,
Sevir.1G240700, Sevir.9G149900, Sevir.5G390700, Sevir.2G284000, Sevir.5G433700, Sevir.4G201000, Sevir.9G503300, Sevir.9G559200, Sevir.9G311600, Sevir.9G182400, Sevir.1G294200, Sevir.5G378000, Sevir.1G096700, Sevir.9G067900, Sevir.9G554800, Sevir.3G196800, Sevir.1G372000, Sevir.5G088300, Sevir.3G165700, Sevir.2G222700, Sevir.1G361800, Sevir.5G367700, Sevir.9G492100, Sevir.5G264500, Sevir.3G056700,
Sevir.5G466200, Sevir.3G414500, Sevir.2G353700, Sevir.1G363900, Sevir.9G211900, Sevir.5G382000, Sevir.9G271000, Sevir.1G051100, Sevir.4G068400, Sevir.8G050500, Sevir.7G060200, Sevir.3G323500, Sevir.6G138800, Sevir.6G213600, Sevir.6G158200, Sevir.7G216600, Sevir.3G157800, Sevir.8G074800, Sevir.2G375800, Sevir.5G217500, Sevir.5G218100, Sevir.1G236000, Sevir.1G282700, Sevir.5G372200, Sevir.5G350100,
Sevir.5G352100, Sevir.8G063400, Sevir.9G554300, Sevir.4G123200, Sevir.9G571200, Sevir.9G152700, Sevir.5G391400, Sevir.9G041500, Sevir.9G561600, Sevir.6G037200, Sevir.3G058900, Sevir.7G231200, Sevir.3G390100, Sevir.9G201200, Sevir.5G095100, Sevir.1G073600, Sevir.3G034800, Sevir.3G190200, Sevir.7G337800, Sevir.9G543700, Sevir.3G091400, Sevir.7G234000, Sevir.5G307100, Sevir.1G187500, Sevir.9G424700,
Sevir.3G279900, Sevir.5G313500, Sevir.1G020000, Sevir.9G415200, Sevir.9G192300, Sevir.7G179100, Sevir.9G106100, Sevir.2G174600, Sevir.4G158400, Sevir.3G029600, Sevir.9G066600, Sevir.5G321000, Sevir.9G390400, Sevir.6G205000, Sevir.1G113500, Sevir.3G063400, Sevir.3G423400, Sevir.2G141400, Sevir.9G479800, Sevir.2G342700, Sevir.3G007600, Sevir.7G214600, Sevir.4G172400, Sevir.9G195600, Sevir.1G162600,
Sevir.1G037400, Sevir.1G084900, Sevir.7G012700, Sevir.3G341700, Sevir.2G074300, Sevir.9G497400, Sevir.9G493700, Sevir.5G375300, Sevir.2G050700, Sevir.9G078400, Sevir.2G394600, Sevir.1G134200, Sevir.6G174300, Sevir.2G428800, Sevir.5G008000, Sevir.8G029600, Sevir.6G064500, Sevir.5G188900, Sevir.3G142500, Sevir.9G440100, Sevir.7G146600, Sevir.7G292300, Sevir.5G279700, Sevir.2G054200, Sevir.2G056500,
Sevir.9G022000, Sevir.4G057900, Sevir.1G203200, Sevir.8G034800, Sevir.2G387800, Sevir.5G412700, Sevir.5G234000, Sevir.1G182000, Sevir.5G119500, Sevir.9G112700, Sevir.4G196100, Sevir.5G314200, Sevir.7G073400, Sevir.1G166200, Sevir.6G011600, Sevir.1G068700, Sevir.5G262900, Sevir.2G441800, Sevir.2G411100, Sevir.5G412400, Sevir.9G160400, Sevir.1G295000, Sevir.5G389400, Sevir.9G140700, Sevir.3G273400,
Sevir.9G559900, Sevir.2G383300, Sevir.7G120600, Sevir.5G039500, Sevir.9G368300, Sevir.3G048400, Sevir.7G309300, Sevir.9G363000, Sevir.4G168000, Sevir.5G007700, Sevir.1G199400, Sevir.1G366000, Sevir.7G269100, Sevir.2G410400, Sevir.3G398400, Sevir.3G301600, Sevir.2G074200, Sevir.3G401800, Sevir.9G485100, Sevir.9G389500, Sevir.1G274100, Sevir.8G235800, Sevir.2G087500, Sevir.7G016300, Sevir.9G393700,
Sevir.1G114100, Sevir.9G409900, Sevir.6G028700, Sevir.5G086300, Sevir.3G084400, Sevir.1G379500, Sevir.2G434900, Sevir.5G118200, Sevir.9G145000, Sevir.4G209700, Sevir.9G050500, Sevir.7G278100, Sevir.2G130300, Sevir.2G102100, Sevir.2G248000, Sevir.9G001800, Sevir.3G011700, Sevir.5G454200, Sevir.4G217000, Sevir.1G197000, Sevir.1G285900, Sevir.8G143200, Sevir.8G175400, Sevir.1G051200, Sevir.9G096100,
Sevir.3G065100, Sevir.2G216100, Sevir.9G038000, Sevir.8G253800, Sevir.3G174400, Sevir.5G443800, Sevir.2G029000, Sevir.1G067600, Sevir.1G310500, Sevir.7G191700, Sevir.9G455900, Sevir.7G166500, Sevir.8G139400, Sevir.5G026400, Sevir.7G214200, Sevir.5G325800, Sevir.3G087200, Sevir.1G293500, Sevir.2G431600, Sevir.5G025000, Sevir.4G159100, Sevir.9G396100, Sevir.1G184400, Sevir.2G398300, Sevir.5G050200,
Sevir.4G240500, Sevir.2G215600, Sevir.4G030700, Sevir.9G419500, Sevir.8G130100, Sevir.8G140700, Sevir.9G562900, Sevir.1G167600, Sevir.5G054300, Sevir.9G246400, Sevir.3G062900, Sevir.7G330200, Sevir.2G079500, Sevir.9G202700, Sevir.4G009400, Sevir.1G355500, Sevir.7G110700, Sevir.7G229700, Sevir.7G244800, Sevir.2G008600, Sevir.8G262300, Sevir.6G089900, Sevir.6G048800, Sevir.3G067700, Sevir.7G156100,
Sevir.1G117700, Sevir.9G334300, Sevir.3G318000, Sevir.9G004600, Sevir.3G019700, Sevir.5G342800, Sevir.3G262500, Sevir.9G136000, Sevir.4G246400, Sevir.9G443500, Sevir.3G179100, Sevir.7G230200, Sevir.3G083000, Sevir.1G243300, Sevir.5G036500, Sevir.3G042700, Sevir.5G474900, Sevir.5G068500, Sevir.9G400500, Sevir.5G288300, Sevir.1G021100, Sevir.2G413000, Sevir.7G160000, Sevir.1G211000, Sevir.1G002100,
Sevir.1G004800, Sevir.2G357100, Sevir.4G047600, Sevir.8G210600, Sevir.1G288100, Sevir.5G195000, Sevir.9G125800, Sevir.8G121600, Sevir.6G171900, Sevir.1G331600, Sevir.1G013100, Sevir.1G288900, Sevir.3G157100, Sevir.5G162100, Sevir.9G335700, Sevir.5G066400, Sevir.5G209700, Sevir.3G074100, Sevir.5G331900, Sevir.1G383200, Sevir.8G254000, Sevir.9G078900, Sevir.6G186300, Sevir.5G342300, Sevir.3G099600,
Sevir.8G015900, Sevir.1G142100, Sevir.1G049200, Sevir.3G388800, Sevir.9G266800, Sevir.2G334100, Sevir.5G314500, Sevir.7G240600, Sevir.5G224600, Sevir.9G533000, Sevir.2G277000, Sevir.5G238400, Sevir.3G395800, Sevir.9G324700, Sevir.5G143300, Sevir.1G217500, Sevir.5G055600, Sevir.5G394700, Sevir.2G252100, Sevir.9G180900, Sevir.5G243100, Sevir.3G082000, Sevir.6G242700, Sevir.5G135300, Sevir.1G371900,
Sevir.2G015600, Sevir.8G156900, Sevir.8G040400, Sevir.4G106500, Sevir.1G320900, Sevir.3G125900, Sevir.9G339900, Sevir.2G406700, Sevir.8G074900, Sevir.9G265200, Sevir.5G308900, Sevir.1G274500, Sevir.9G479600, Sevir.5G113800, Sevir.2G082100, Sevir.7G258700, Sevir.9G163800, Sevir.5G052000, Sevir.9G153200, Sevir.4G158100, Sevir.2G296600, Sevir.2G340000, Sevir.3G389900, Sevir.2G034900, Sevir.9G428900,
Sevir.9G094800, Sevir.9G539400, Sevir.4G118700, Sevir.3G204100, Sevir.8G243500, Sevir.7G238100, Sevir.9G400600, Sevir.8G109700, Sevir.3G049700, Sevir.1G265700, Sevir.1G275000, Sevir.2G345000, Sevir.2G265800, Sevir.8G039900, Sevir.5G127300, Sevir.3G326100, Sevir.2G309500, Sevir.7G006800, Sevir.3G153600, Sevir.9G236200, Sevir.9G301800, Sevir.8G107800, Sevir.7G185200, Sevir.1G044100, Sevir.1G214900,
Sevir.8G257300, Sevir.3G170500, Sevir.3G130500, Sevir.9G557500, Sevir.7G153100, Sevir.3G412300, Sevir.3G303400, Sevir.2G365300, Sevir.7G182900, Sevir.3G355100, Sevir.2G447100, Sevir.5G325400, Sevir.7G065700, Sevir.2G348300, Sevir.9G517900, Sevir.2G252600, Sevir.9G478200, Sevir.1G293900, Sevir.7G088900, Sevir.3G366100, Sevir.5G018100, Sevir.4G075700, Sevir.7G295400, Sevir.8G007400, Sevir.1G210900,
Sevir.5G018200, Sevir.7G072400, Sevir.5G039600, Sevir.1G320400, Sevir.5G347200, Sevir.9G539100, Sevir.2G246300, Sevir.1G021500, Sevir.1G063700, Sevir.5G001100, Sevir.6G152300, Sevir.1G077600, Sevir.6G109500, Sevir.9G345700, Sevir.3G290800, Sevir.9G450800, Sevir.5G058900, Sevir.2G295300, Sevir.3G381300, Sevir.9G402900, Sevir.7G120300, Sevir.3G401400, Sevir.9G334800, Sevir.5G310300, Sevir.9G084100,
Sevir.5G384300, Sevir.2G335800, Sevir.2G034600, Sevir.6G137200, Sevir.1G090800, Sevir.1G127000, Sevir.2G208500, Sevir.7G077800, Sevir.8G006100, Sevir.5G252200, Sevir.5G058100, Sevir.1G068200, Sevir.5G397400, Sevir.5G240000, Sevir.5G269900, Sevir.8G047900, Sevir.1G307800, Sevir.9G062500, Sevir.8G143700, Sevir.1G093500, Sevir.1G182100, Sevir.4G016200, Sevir.3G082200, Sevir.3G361700, Sevir.9G340000,
Sevir.5G327100, Sevir.5G400000, Sevir.3G229300, Sevir.2G388400, Sevir.9G329400, Sevir.5G344400, Sevir.9G349000, Sevir.8G098400, Sevir.3G139300, Sevir.6G197300, Sevir.9G032600, Sevir.2G381200, Sevir.3G191400, Sevir.9G458100, Sevir.7G118600, Sevir.2G058500, Sevir.6G121800, Sevir.1G323000, Sevir.4G221600, Sevir.7G224800, Sevir.8G006000, Sevir.2G240000, Sevir.2G195600, Sevir.5G005900, Sevir.2G273400,
Sevir.3G376600, Sevir.5G335100, Sevir.6G226900, Sevir.2G279300, Sevir.1G385100, Sevir.2G172800, Sevir.7G252500, Sevir.1G089100, Sevir.3G077900, Sevir.5G052600, Sevir.2G346300, Sevir.7G168900, Sevir.5G194100, Sevir.7G035200, Sevir.1G093400, Sevir.1G210200, Sevir.2G364400, Sevir.6G116600, Sevir.5G343700, Sevir.5G392400, Sevir.4G039200, Sevir.3G105600, Sevir.9G005800, Sevir.9G355000, Sevir.1G127800,
Sevir.2G387900, Sevir.9G062000, Sevir.2G174500, Sevir.4G276000, Sevir.5G181700, Sevir.2G317700, Sevir.5G333400, Sevir.3G241200, Sevir.4G084700, Sevir.2G134300, Sevir.9G172200, Sevir.3G402300, Sevir.2G403700, Sevir.4G295500, Sevir.4G270700, Sevir.8G132900, Sevir.2G398700, Sevir.1G010100, Sevir.2G266100, Sevir.4G046400, Sevir.3G026100, Sevir.7G201800, Sevir.4G080300, Sevir.7G081500, Sevir.1G374200,
Sevir.5G274100, Sevir.9G027300, Sevir.9G506000, Sevir.3G139200, Sevir.7G168000, Sevir.7G111900, Sevir.3G243900, Sevir.2G293300, Sevir.3G376100, Sevir.4G241000, Sevir.7G196900, Sevir.3G063000, Sevir.1G325700, Sevir.3G237400, Sevir.5G270600, Sevir.2G098300, Sevir.1G303800, Sevir.2G057400, Sevir.5G156000, Sevir.1G136300, Sevir.7G285900, Sevir.3G012900, Sevir.6G183800, Sevir.9G111100, Sevir.3G219100,
Sevir.2G403000, Sevir.7G309200, Sevir.2G091300, Sevir.8G206700, Sevir.8G112900, Sevir.1G090700, Sevir.7G113900, Sevir.9G218800, Sevir.1G289200, Sevir.8G017500, Sevir.5G048800, Sevir.4G032800, Sevir.8G070200, Sevir.2G102600, Sevir.2G409800, Sevir.6G034500, Sevir.2G378900, Sevir.9G522400, Sevir.8G039800, Sevir.5G279900, Sevir.3G379100, Sevir.2G419800, Sevir.2G312300, Sevir.7G233300, Sevir.2G226300,
Sevir.3G338400, Sevir.2G134400, Sevir.3G109200, Sevir.7G035800, Sevir.4G166200, Sevir.6G172900, Sevir.9G040800, Sevir.1G184300, Sevir.2G399700, Sevir.5G332000, Sevir.9G303800, Sevir.9G222400, Sevir.5G116100, Sevir.9G342600, Sevir.9G279200, Sevir.3G030000, Sevir.9G308000, Sevir.5G448300, Sevir.2G263100, Sevir.7G203600, Sevir.7G258000, Sevir.1G007400, Sevir.9G178600, Sevir.6G009800, Sevir.1G066400,
Sevir.5G083900, Sevir.5G042600, Sevir.1G088600, Sevir.7G243800, Sevir.4G246900, Sevir.7G110600, Sevir.3G255000, Sevir.5G296600, Sevir.5G198300, Sevir.5G379100, Sevir.5G363100, Sevir.4G156700, Sevir.9G058900, Sevir.7G221500, Sevir.9G533500, Sevir.5G367500, Sevir.9G289200, Sevir.9G025400, Sevir.1G336500, Sevir.1G110400, Sevir.9G575800, Sevir.9G315500, Sevir.1G304200, Sevir.9G319300, Sevir.5G248300,
Sevir.9G086200, Sevir.2G122700, Sevir.7G198000, Sevir.5G122200, Sevir.9G055600, Sevir.3G044600, Sevir.1G062600, Sevir.1G163800, Sevir.9G554500, Sevir.5G405600, Sevir.2G121600, Sevir.5G449100, Sevir.9G300500, Sevir.4G149000, Sevir.5G375700, Sevir.6G045200, Sevir.1G344000, Sevir.2G381100, Sevir.2G030600, Sevir.9G071500, Sevir.9G031500, Sevir.5G457500, Sevir.3G063100, Sevir.5G271700, Sevir.9G295000,
Sevir.5G163500, Sevir.3G309800, Sevir.2G345900, Sevir.5G404900, Sevir.8G085700, Sevir.5G131300, Sevir.4G027500, Sevir.6G008300, Sevir.3G092700, Sevir.9G410300, Sevir.5G037900, Sevir.6G071500, Sevir.1G097700, Sevir.9G405900, Sevir.9G510300, Sevir.8G189700, Sevir.3G101200, Sevir.9G536500, Sevir.2G396000, Sevir.5G451500, Sevir.5G212500, Sevir.9G531900, Sevir.9G580000, Sevir.1G068300, Sevir.6G015300,
Sevir.5G331800, Sevir.9G528900, Sevir.5G424500, Sevir.3G116800, Sevir.4G215000, Sevir.9G415800

Regulon: Sevir.8G110200 targets
